Organism: Oryza barthii
Source: ObarthiiCyc enzyme list, placed on PMN pathways by enzyme name (computationally predicted pathway/genome database)

Reactions in order:
1. S-adenosyl-L-methionine + O-phosphoethanolamine => H+ + S-adenosyl-L-homocysteine + N-methylethanolamine phosphate (EC 2.1.1.103)
   enzyme: phosphoethanolamine N-methyltransferase, encoded by OBART06G25320, OBART05G14500, OBART01G27490, OBART01G37140, OBART10G13210, OBART05G24750
2. H+ + N-methylethanolamine phosphate + CTP => CDP-N-methylethanolamine + diphosphate (EC 2.7.7.57)
   no enzyme is linked to this step in the database
3. CDP-N-methylethanolamine + a 1,2-diacyl-sn-glycerol => a phosphatidyl-N-methylethanolamine + CMP + H+ (EC 2.7.8)
   no enzyme is linked to this step in the database
4. S-adenosyl-L-methionine + a phosphatidyl-N-methylethanolamine => a phosphatidyl-N-dimethylethanolamine + H+ + S-adenosyl-L-homocysteine (EC 2.1.1.71)
   enzyme: phosphatidyl-N-methylethanolamine N-methyltransferase, encoded by OBART02G23850
5. S-adenosyl-L-methionine + a phosphatidyl-N-dimethylethanolamine => a phosphatidylcholine + S-adenosyl-L-homocysteine + H+ (EC 2.1.1.71)
   no enzyme is linked to this step in the database

Genes (7): OBART06G25320, OBART05G14500, OBART01G27490, OBART01G37140, OBART10G13210, OBART05G24750, OBART02G23850

This is the pathway phosphatidylcholine biosynthesis III

Identifier: PWY4FS-3
Pathway class: Phosphatidylcholine Biosynthesis
Evidence in the reference record: experimental
References: PMID 16666464, 16666397, 7998981

Summary (from the reference record of this pathway):
Phosphatidylcholine is one of the major constituents of membrane phospholipids (see superpathway of phospholipid biosynthesis II (plants)). The phosphatidylcholine biosynthetic pathways vary among different organisms. There are at least four alternative routes have been reported in plants. Two additional routes were reported in animals[PMID 438165] and bacteria[PMID 10858449]. 1) The Kennedy pathway (phosphatidylcholine biosynthesis I) depends on choline kinase and on the availability of choline. 2) The second pathway (phosphatidylcholine biosynthesis II) depends on three consecutive N-methylation steps that are carried out on phospho-bases, phosphoethanolamine, phospho-N-methylethanolamine, and phospho-N-dimethylethanolamine. 3) The third pathway (depicted here) depends on an initial N-methylation with phospho-base phosphoethanolamine, and followed by two downstream N-methylations on phosphatidyl-bases, phosphatidyl-N-methylethanolamine and phosphatidyl-N-dimethylethanolamine. In plants, phosphatidyl-N-methylethanolamine is believed to be derived from CDP-methylethanolamine, whereas in animals, it is a direct methylation product from phosphatidylethanolamine[PMID 438165]. 4) The forth pathway (phosphatidylcholine biosynthesis IV) depends on two N-methylations with phospho-base phosphoethanolamine and phospho-N-methylethanolamine, followed by a downstream N-methylation on phosphatidyl-base phosphatidyl-N-dimethylethanolamine. Radio tracer experiments with crude cell extracts suggested such a pathway in soybean and carrot [PMID 16666464].
